Organism: Mycolicibacterium hodleri. Proteins placed by automatic annotation (unreviewed entries).

Sub-pathway: sulfite from sulfate
Step 1 of 3: sulfate adenylyltransferase (EC 2.7.7.4). Genes: cysD (EAH80_25040, A0A502E138), cysD (D8S82_14195, A0A544W137)
  sulfate + ATP + H(+) = adenosine 5'-phosphosulfate + diphosphate [RHEA:18133]
Step 1 of 3: sulfate adenylyltransferase (EC 2.7.7.4); adenylyl-sulfate kinase (EC 2.7.1.25). Genes: cysC (EAH80_28050, A0A502DUF2), cysN (EAH80_25045, A0A502E3X6), cysN (D8S82_14200, A0A544W102), cysC (D8S82_09430, A0A544W435)
  sulfate + ATP + H(+) = adenosine 5'-phosphosulfate + diphosphate [RHEA:18133]
  adenosine 5'-phosphosulfate + ATP = 3'-phosphoadenylyl sulfate + ADP + H(+) [RHEA:24152]

Pathway: hydrogen sulfide biosynthesis (sulfur metabolism) in Mycolicibacterium hodleri.
